Coenzyme metabolism > chlorophyll metabolism > chlorophyll biosynthesis > magnesium-chelatase complex
Schrenkiella parvula, MapMan bin assignment (PLAZA 5.0)

Identifier: 7.13.1.1
Parent bin: Coenzyme metabolism > chlorophyll metabolism > chlorophyll biosynthesis
Child terms with annotated genes: Coenzyme metabolism > chlorophyll metabolism > chlorophyll biosynthesis > magnesium-chelatase complex > component CHLD (1); Coenzyme metabolism > chlorophyll metabolism > chlorophyll biosynthesis > magnesium-chelatase complex > component CHLH (1); Coenzyme metabolism > chlorophyll metabolism > chlorophyll biosynthesis > magnesium-chelatase complex > component CHLI (1); Coenzyme metabolism > chlorophyll metabolism > chlorophyll biosynthesis > magnesium-chelatase complex > accessory component GUN4 (1)

Coenzyme metabolism > chlorophyll metabolism > chlorophyll biosynthesis > magnesium-chelatase complex > component CHLD (1):
- Sp1g07180

Coenzyme metabolism > chlorophyll metabolism > chlorophyll biosynthesis > magnesium-chelatase complex > component CHLH (1):
Sp6g30390

Coenzyme metabolism > chlorophyll metabolism > chlorophyll biosynthesis > magnesium-chelatase complex > component CHLI (1):
Sp7g15540

Coenzyme metabolism > chlorophyll metabolism > chlorophyll biosynthesis > magnesium-chelatase complex > accessory component GUN4 (1):
- Sp5g03740
